Pathway: Valine, leucine and isoleucine degradation - Cellvibrio japonicus
KEGG pathway cja00280
Organism: Cellvibrio japonicus (Prokaryotes > Bacteria > other Gammaproteobacteria > Cellvibrio)
Projected from a reference pathway through KEGG orthologs, so not all of it need apply to this organism.
Class: Metabolism > Amino acid metabolism

Reactions:
L-Leucine <=> 4-Methyl-2-oxopentanoate. L-Leucine + 2-Oxoglutarate <=> 4-Methyl-2-oxopentanoate + L-Glutamate (R01090, EC 2.6.1.42). Catalysed by branched-chain amino acid aminotransferase: ilvE (CJA_0501).
Enzyme N6-(dihydrolipoyl)lysine => Enzyme N6-(lipoyl)lysine. Enzyme N6-(dihydrolipoyl)lysine + NAD+ <=> Enzyme N6-(lipoyl)lysine + NADH + H+ (R07618, EC 1.8.1.4). Catalysed by dihydrolipoyl dehydrogenase: CJA_1507, CJA_3573.
(S)-3-Hydroxy-3-methylglutaryl-CoA => Acetoacetate. (S)-3-Hydroxy-3-methylglutaryl-CoA <=> Acetyl-CoA + Acetoacetate (R01360, EC 4.1.3.4). Catalysed by hydroxymethylglutaryl-CoA lyase: CJA_2967.
2-Methylacetoacetyl-CoA => Propanoyl-CoA + Acetyl-CoA. Propanoyl-CoA + Acetyl-CoA <=> CoA + 2-Methylacetoacetyl-CoA (R00927, EC 2.3.1.16). Catalysed by acetyl-CoA acyltransferase: fadA (CJA_1693).
Acetyl-CoA <=> Acetoacetyl-CoA. 2 Acetyl-CoA <=> CoA + Acetoacetyl-CoA (R00238, EC 2.3.1.16). Catalysed by acetyl-CoA acyltransferase: fadA.
L-Valine <=> 3-Methyl-2-oxobutanoic acid. L-Valine + 2-Oxoglutarate <=> 3-Methyl-2-oxobutanoic acid + L-Glutamate (R01214, EC 2.6.1.42). Catalysed by branched-chain amino acid aminotransferase: ilvE.
L-Isoleucine <=> (S)-3-Methyl-2-oxopentanoic acid. L-Isoleucine + 2-Oxoglutarate <=> (S)-3-Methyl-2-oxopentanoic acid + L-Glutamate (R02199, EC 2.6.1.42). Catalysed by branched-chain amino acid aminotransferase: ilvE.

Compounds on the reference map, across all species:
Acetyl-CoA; Thiamin diphosphate; Succinyl-CoA; Propanoyl-CoA; L-Leucine; 3-Methyl-2-oxobutanoic acid; Acetoacetate; L-Valine; 4-Methyl-2-oxopentanoate; Acetoacetyl-CoA; 2-Methyl-3-oxopropanoate; (S)-3-Hydroxy-3-methylglutaryl-CoA; L-Isoleucine; 2-Methylpropanoyl-CoA; (S)-3-Methyl-2-oxopentanoic acid; (S)-Methylmalonyl-CoA; (R)-3-Amino-2-methylpropanoate; (R)-Methylmalonyl-CoA; Methylmalonate; 3-Methylbutanoyl-CoA; 3-Methylcrotonyl-CoA; 3-Methylglutaconyl-CoA; L-3-Aminoisobutanoate; 2-Methylacetoacetyl-CoA; 2-Methylbut-2-enoyl-CoA; 2-Methylprop-2-enoyl-CoA; (2S,3S)-3-Hydroxy-2-methylbutanoyl-CoA; Branched chain fatty acid; 3-Hydroxyisovaleryl-CoA; (S)-3-Hydroxyisobutyryl-CoA; (S)-3-Hydroxyisobutyrate; (S)-Methylmalonate semialdehyde; Enzyme N6-(lipoyl)lysine; Enzyme N6-(dihydrolipoyl)lysine; 3-Methyl-1-hydroxybutyl-ThPP; [Dihydrolipoyllysine-residue (2-methylpropanoyl)transferase] S-(3-methylbutanoyl)dihydrolipoyllysine; 2-Methyl-1-hydroxypropyl-ThPP; [Dihydrolipoyllysine-residue (2-methylpropanoyl)transferase] S-(2-methylpropanoyl)dihydrolipoyllysine; 2-Methyl-1-hydroxybutyl-ThPP; [Dihydrolipoyllysine-residue (2-methylpropanoyl)transferase] S-(2-methylbutanoyl)dihydrolipoyllysine; (S)-2-Methylbutanoyl-CoA; 3-Hydroxyisovalerate

Related pathways:
Citrate cycle (TCA cycle); Pyrimidine metabolism; Valine, leucine and isoleucine biosynthesis; Propanoate metabolism; Terpenoid backbone biosynthesis
